Organism: Effusibacillus lacus. Proteins placed by automatic annotation (unreviewed entries).

Sub-pathway: L-valine from pyruvate
Step 1 of 4: acetolactate synthase (EC 2.2.1.6). Genes: EFBL_3161 (A0A292YEF0), EFBL_3160 (A0A292YRE8)
  2 pyruvate + H(+) = (2S)-2-acetolactate + CO2 [RHEA:25249]
Step 2 of 4: ketol-acid reductoisomerase (NADP(+)) (EC 1.1.1.86); ketol-acid reductoisomerase [NAD(P)(+)] (EC 1.1.1.383). Genes: ilvC (EFBL_3159, A0A292YSN5)
  (2R)-2,3-dihydroxy-3-methylbutanoate + NADP(+) = (2S)-2-acetolactate + NADPH + H(+) [RHEA:22068]
  (2R,3R)-2,3-dihydroxy-3-methylpentanoate + NADP(+) = (S)-2-ethyl-2-hydroxy-3-oxobutanoate + NADPH + H(+) [RHEA:13493]
Step 3 of 4: dihydroxy-acid dehydratase (EC 4.2.1.9). Genes: ilvD (EFBL_3167, A0A292YNI4)
  (2R,3R)-2,3-dihydroxy-3-methylpentanoate = (S)-3-methyl-2-oxopentanoate + H2O [RHEA:27694]
  (2R)-2,3-dihydroxy-3-methylbutanoate = 3-methyl-2-oxobutanoate + H2O [RHEA:24809]
Step 4 of 4: branched-chain-amino-acid transaminase (EC 2.6.1.42). Genes: ilvE (EFBL_3162, A0A292YRU1)
  L-leucine + 2-oxoglutarate = 4-methyl-2-oxopentanoate + L-glutamate [RHEA:18321]
  L-isoleucine + 2-oxoglutarate = (S)-3-methyl-2-oxopentanoate + L-glutamate [RHEA:24801]
  L-valine + 2-oxoglutarate = 3-methyl-2-oxobutanoate + L-glutamate [RHEA:24813]

Pathway: L-valine biosynthesis (amino-acid biosynthesis) in Effusibacillus lacus.
